3-phosphoinositide biosynthesis

Organism: Zea mays Ms71
Source: MaizeGDB_E2P2_Ms71 E2P2 pathway table (computationally predicted pathway/genome database)

Reaction steps:
1. a CDP-diacylglycerol + myo-inositol => a 1-phosphatidyl-1D-myo-inositol + CMP + H+ (EC 2.7.8.11; 2.7.8.11-RXN)
   enzyme: CDP-diacylglycerol--inositol 3-phosphatidyltransferase, encoded by Zm00035ab284550, Zm00035ab373160, Zm00035ab404560
2. a 1-phosphatidyl-1D-myo-inositol + ATP => a 1-phosphatidyl-1D-myo-inositol 3-phosphate + ADP + H+ (EC 2.7.1.137; 1-PHOSPHATIDYLINOSITOL-3-KINASE-RXN)
   enzyme: phosphatidylinositol 3-kinase, encoded by Zm00035ab183420, Zm00035ab302540, Zm00035ab420240
3. a 1-phosphatidyl-1D-myo-inositol 3-phosphate + ATP => 1-phosphatidyl-1D-myo-inositol 3,5-bisphosphate + ADP + H+ (EC 2.7.1.150; 2.7.1.150-RXN)
   enzyme: 1-phosphatidylinositol-3-phosphate 5-kinase, encoded by Zm00035ab019830, Zm00035ab026720, Zm00035ab043020, Zm00035ab078570, Zm00035ab115400, Zm00035ab150580, Zm00035ab179530, Zm00035ab182290, Zm00035ab185420, Zm00035ab270250, Zm00035ab291430, Zm00035ab307360, Zm00035ab324820
   follows step 4
4. 1-phosphatidyl-1D-myo-inositol 3,5-bisphosphate + H2O => a 1-phosphatidyl-1D-myo-inositol 3-phosphate + phosphate (EC 3.1.3; RXN-10938)
   no enzyme is linked to this step in the database
5. a 1-phosphatidyl-1D-myo-inositol + ATP => a 1-phosphatidyl-1D-myo-inositol 4-phosphate + ADP + H+ (EC 2.7.1.67; 1-PHOSPHATIDYLINOSITOL-KINASE-RXN)
   enzyme: 1-phosphatidylinositol 4-kinase, encoded by Zm00035ab012490, Zm00035ab034590, Zm00035ab087570, Zm00035ab101570, Zm00035ab103810, Zm00035ab117430, Zm00035ab117440, Zm00035ab132440, Zm00035ab173880, Zm00035ab223380, Zm00035ab288670, Zm00035ab328750, Zm00035ab343120, Zm00035ab346170, Zm00035ab358330, Zm00035ab364690, Zm00035ab385140, Zm00035ab394870, Zm00035ab396710, Zm00035ab414170, Zm00035ab450430
   follows step 1
6. a 1-phosphatidyl-1D-myo-inositol 4-phosphate + ATP => a 1-phosphatidyl-1D-myo-inositol 4,5-bisphosphate + ADP + H+ (EC 2.7.1.68; 2.7.1.68-RXN)
   enzyme: 1-phosphatidylinositol-4-phosphate 5-kinase, encoded by Zm00035ab012100, Zm00035ab017890, Zm00035ab017900, Zm00035ab024360, Zm00035ab039160, Zm00035ab045860, Zm00035ab055790, Zm00035ab056020, Zm00035ab095720, Zm00035ab102740, Zm00035ab113660, Zm00035ab181720, Zm00035ab193550, Zm00035ab223650, Zm00035ab228000, Zm00035ab236530, Zm00035ab253360, Zm00035ab327590, Zm00035ab333780, Zm00035ab342960, Zm00035ab405440, Zm00035ab409180
7. a 1-phosphatidyl-1D-myo-inositol 4,5-bisphosphate + ATP => 1-phosphatidyl-1D-myo-inositol 3,4,5-trisphosphate + ADP + H+ (EC 2.7.1.153; 2.7.1.153-RXN)
   no enzyme is linked to this step in the database
8. a 1-phosphatidyl-1D-myo-inositol 4-phosphate + ATP => a 1-phosphatidyl-1D-myo-inositol 3,4-bisphosphate + ADP + H+ (EC 2.7.1.154; 2.7.1.154-RXN)
   no enzyme is linked to this step in the database
   follows step 5

Genes (62): Zm00035ab284550, Zm00035ab373160, Zm00035ab404560, Zm00035ab183420, Zm00035ab302540, Zm00035ab420240, Zm00035ab019830, Zm00035ab026720, Zm00035ab043020, Zm00035ab078570, Zm00035ab115400, Zm00035ab150580, Zm00035ab179530, Zm00035ab182290, Zm00035ab185420, Zm00035ab270250, Zm00035ab291430, Zm00035ab307360, Zm00035ab324820, Zm00035ab012490, Zm00035ab034590, Zm00035ab087570, Zm00035ab101570, Zm00035ab103810, Zm00035ab117430, Zm00035ab117440, Zm00035ab132440, Zm00035ab173880, Zm00035ab223380, Zm00035ab288670, Zm00035ab328750, Zm00035ab343120, Zm00035ab346170, Zm00035ab358330, Zm00035ab364690, Zm00035ab385140, Zm00035ab394870, Zm00035ab396710, Zm00035ab414170, Zm00035ab450430, Zm00035ab012100, Zm00035ab017890, Zm00035ab017900, Zm00035ab024360, Zm00035ab039160, Zm00035ab045860, Zm00035ab055790, Zm00035ab056020, Zm00035ab095720, Zm00035ab102740, Zm00035ab113660, Zm00035ab181720, Zm00035ab193550, Zm00035ab223650, Zm00035ab228000, Zm00035ab236530, Zm00035ab253360, Zm00035ab327590, Zm00035ab333780, Zm00035ab342960, Zm00035ab405440, Zm00035ab409180

Identifier: PWY-6352
Synonyms: phosphatidylinositol-3,4-bisphosphate biosynthesis; phosphatidylinositol 3-phosphate biosynthesis; phosphatidylinositol-3,4,5-triphosphate biosynthesis
Pathway class: Phospholipid Biosynthesis
Linked pathways: myo-inositol -> myo-inositol biosynthesis
Evidence in the reference record: computational

Summary (from the reference record of this pathway):
Phosphoinositides play a key role in signal transduction in the eukaryotic cell, transmitting signals from the cell surface to modulate intracellular processes. One well known phosphoinositide pathway produces the secondary messengers D-myo-inositol (1,4,5)-trisphosphate and diacylglycerol and is described in D-myo-inositol (1,4,5)-trisphosphate biosynthesis.

The 3-phosphoinositide pathway described here is another one of the major pathways of intracellular signal transduction. At the center of this pathway are the phosphatidylinositol 3-kinases (PI 3-kinases), enzymes that produce the monophosphate phosphatidylinositol 3-phosphate, the bisphosphate phosphatidylinositol 3,4-bisphosphate and the trisphosphate phosphatidylinositol 3,4,5-trisphosphate, all important compounds in signaling cascades that influences a wide variety of cellular functions.

The 3-phosphoinositide pathway has been implicated in growth factor-dependent mitogenesis, membrane ruffling and glucose uptake, cell proliferation, oncogenic transformation, cell survival, cell migration, and intracellular protein trafficking. [PMID 8086005]. Some of the products of the PI 3-kinases, namely phosphatidylinositol 3,4-bisphosphate and the trisphosphate phosphatidylinositol 3,4,5-trisphosphate, are almost absent in quiescent cells but are produced rapidly upon stimulation by a variety of factors, suggesting a likely function as second messengers. In addition, these compounds do not seem to be substrates for phospholipases C [PMID 2553693], and it has been proposed that they may act via the activation of certain protein kinases such as Akt/RAC/PKB and certain protein kinase C isoforms [PMID 8181054, 7798235].

The enzymes responsible for the generation of 3' phosphoinositides, phosphatidylinositol 3-kinases, have been assigned to three classes based on structural similarity, substrate specificity, and probable mechanism of activation [PMID 9247130].

Class I is composed of heterodimeric enzymes, each containing one catalytic subunit, encoded by PIK3CA, PIK3CB, PIK3CG or PIK3CD, and one regulatory subunit, encoded by PIK3R1, PIK3R2, PIK3R3, PIK3R5 or PIK3R6. Even though all class I enzymes can phosphorylate in vitro phosphatidylinositol, a 1-phosphatidyl-1D-myo-inositol 4-phosphate and a 1-phosphatidyl-1D-myo-inositol 4,5-bisphosphate, only the later is beleived to be the in vivo substrate (EC 2.7.1.153).

Class II enzymes are monomeric proteins that are distinguished by a carboxy-terminal C2 (CalB) Ca2+-binding domain [PMID 9632630], and are encoded by PIK3C2A, PIK3C2B and PIK3C2G. They accept several types of substrates, and are the only mammalian enzyme thought to catalyze EC 2.7.1.154.

Class III enzymes are heterodimeric, composed of a catalytic subunit (PIK3C3) and a regulatory subunit (PIK3R4). These enzymes, which are homologs of the yeast Vps34p protein, can only phosphorylate an L-1-phosphatidyl-inositol (EC 2.7.1.137).
